A KEGG organism pathway
Organism: Luteibacter rhizovicinus DSM 16549 (Prokaryotes > Bacteria > other Gammaproteobacteria > Luteibacter)
The steps and any description are KEGG's general ones. This genome's genes are matched to them by orthology.

Reaction sequence 1 (genes listed for only part of it)
1. Pyruvate => (R)-2-Methylmalate. Reaction R07399. No gene is listed for this step.
2. (R)-2-Methylmalate <=> 2-Methylmaleate. (R)-2-Methylmalate <=> 2-Methylmaleate + H2O (R03896, EC 4.2.1.35). Catalysed by 3-isopropylmalate/(R)-2-methylmalate dehydratase large subunit: BJI69_08780; 3-isopropylmalate/(R)-2-methylmalate dehydratase small subunit: BJI69_08775.
3. 2-Methylmaleate <=> D-erythro-3-Methylmalate. 2-Methylmaleate + H2O <=> D-erythro-3-Methylmalate (R03898, EC 4.2.1.35). Catalysed by 3-isopropylmalate/(R)-2-methylmalate dehydratase large subunit: BJI69_08780; 3-isopropylmalate/(R)-2-methylmalate dehydratase small subunit: BJI69_08775.
4. D-erythro-3-Methylmalate <=> 2-Oxobutanoate. 2-Oxobutanoate + CO2 + NADH + H+ <=> D-erythro-3-Methylmalate + NAD+ (R00994, EC 1.1.1.85). Catalysed by 3-isopropylmalate dehydrogenase: BJI69_08770.

Further reactions
Pyruvate => Parapyruvate. Parapyruvate <=> 2 Pyruvate (R00008, EC 4.1.3.17). Catalysed by 4-hydroxy-4-methyl-2-oxoglutarate aldolase: BJI69_03970, BJI69_16460.
Pyruvate => (S)-2-Acetolactate. (S)-2-Acetolactate + CO2 <=> 2 Pyruvate (R00226, EC 2.2.1.6). Catalysed by acetolactate synthase I/II/III large subunit: BJI69_08755; acetolactate synthase I/III small subunit: BJI69_08750.
Itaconate <=> Itaconyl-CoA. ATP + Itaconate + CoA <=> ADP + Orthophosphate + Itaconyl-CoA (R02404, EC 6.2.1.5). Catalysed by succinyl-CoA synthetase alpha subunit: BJI69_03435; succinyl-CoA synthetase beta subunit: BJI69_03440.

Name of this pathway: C5-Branched dibasic acid metabolism - Luteibacter rhizovicinus DSM 16549
KEGG pathway lrz00660
Class: Metabolism > Carbohydrate metabolism
